Sulfate assimilation in Pediculus humanus corporis

Class: Sulfur metabolism. Proteins placed by automatic annotation (unreviewed entries).

Member: sulfate adenylyltransferase (EC 2.7.7.4). Genes: 8236936 (E0W351)
  sulfate + ATP + H(+) = adenosine 5'-phosphosulfate + diphosphate [RHEA:18133]
